Valine, leucine, and isoleucine metabolism in Azoarcus toluclasticus ATCC 700605 MF63
Subsystem of EMBL GEMs Azoarcus toluclasticus ATCC 700605 MF63, a genome-scale metabolic model of Azoarcus toluclasticus ATCC 700605 MF63. It holds 21 reactions and 21 genes.
The model file names no subsystems; reactions are grouped by the subsystem or pathway that their identifiers have in BiGG, VMH, KEGG or MetaCyc, so a group may be only a fragment of its pathway.

1. 3-hydroxyisobutyryl-CoA hydrolase, EC 3.1.2.4
   H2O + (S)-3-Hydroxyisobutyryl-CoA -> CoA + H+ + 3-Hydroxy-2-methylpropanoate  (cytosol)

2. 3-hydroxyisobutyrate dehydrogenase, EC 1.1.1.35
   NAD+ + 3-Hydroxy-2-methylpropanoate -> H+ + NADH + (S)-Methylmalonate semialdehyde  (cytosol)

3. Acyl CoA dehydrogenase  isobutyryl CoA, EC 1.3.99.2
   O2 + 2 Isobutyryl-CoA -> 2 H2O + 2 2-Methylprop-2-enoyl-CoA  (cytosol)
   Genes: WP_018990076.1 or WP_018991415.1

4. Dihydroxy-acid dehydratase (2,3-dihydroxy-3-methylbutanoate), EC 4.2.1.9
   (R)-2,3-Dihydroxy-3-methylbutanoate -> 3-Methyl-2-oxobutanoate + H2O  (cytosol)
   Genes: WP_018987932.1 or WP_018991986.1

5. 2-isopropylmalate synthase, EC 2.3.3.13
   3-Methyl-2-oxobutanoate + Acetyl-CoA + H2O -> 3-Carboxy-3-hydroxy-4-methylpentanoate + CoA + H+  (cytosol)
   Genes: WP_018988864.1 or WP_018992719.1

6. 2-isopropylmalate hydratase, EC 4.2.1.33
   2-Isopropylmaleate + H2O <-> 3-Carboxy-3-hydroxy-4-methylpentanoate  (cytosol)
   Genes: WP_018992169.1 or (WP_018992169.1 and WP_018992170.1)

7. Valine dehydrogenase, EC 1.4.1.23, 1.4.1.9
   H2O + NAD+ + L-Valine <-> 3-Methyl-2-oxobutanoate + H+ + NADH + Ammonium  (cytosol)
   Genes: WP_018988129.1

8. Valine transaminase, EC 2.6.1.6
   2-Oxoglutarate + L-Valine <-> 3-Methyl-2-oxobutanoate + L-Glutamate  (cytosol)
   Genes: WP_018988828.1

9. Valine-pyruvate aminotransferase, EC 2.6.1.66
   3-Methyl-2-oxobutanoate + L-Alanine -> Pyruvate + L-Valine  (cytosol)
   Genes: WP_018992793.1

10. 2-aceto-2-hydroxybutanoate synthase, EC 2.2.1.6
   2-Oxobutanoate + H+ + Pyruvate -> (S)-2-Aceto-2-hydroxybutanoate + CO2  (cytosol)
   Genes: (WP_018988848.1 and WP_018988849.1) or (WP_018992165.1 and WP_026296242.1)

11. Ketol-acid reductoisomerase (2-Acetolactate), EC 1.1.1.86
   (S)-2-Aceto-2-hydroxybutanoate + H+ + NADPH <-> (R)-2,3-Dihydroxy-3-methylpentanoate + NADP+  (cytosol)
   Genes: WP_084600435.1

12. Dihydroxy-acid dehydratase (2,3-dihydroxy-3-methylpentanoate), EC 4.2.1.9
   (R)-2,3-Dihydroxy-3-methylpentanoate -> (S)-3-Methyl-2-oxopentanoate + H2O  (cytosol)
   Genes: WP_018987932.1 or WP_018991986.1

13. Isoleucine transaminase, EC 2.6.1.42
   2-Oxoglutarate + L-Isoleucine <-> (S)-3-Methyl-2-oxopentanoate + L-Glutamate  (cytosol)
   Genes: WP_018988828.1

14. Leucine transaminase (irreversible), EC 2.6.1.67
   4-Methyl-2-oxopentanoate + L-Glutamate -> 2-Oxoglutarate + L-Leucine  (cytosol)
   Genes: WP_018988828.1 or WP_018988988.1

15. L leucine dehydrogenase, EC 1.4.1.9
   H2O + L-Leucine + NAD+ <-> 4-Methyl-2-oxopentanoate + H+ + NADH + Ammonium  (cytosol)
   Genes: WP_018988129.1

16. Acetolactate synthase, EC 2.2.1.6
   H+ + 2 Pyruvate -> (S)-2-Acetolactate + CO2  (cytosol)
   Genes: (WP_018988848.1 and WP_018988849.1) or (WP_018992165.1 and WP_026296242.1)

17. Ketol-acid reductoisomerase (2,3-dihydroxy-3-methylbutanoate), EC 1.1.1.86
   (R)-2,3-Dihydroxy-3-methylbutanoate + NADP+ <-> (S)-2-Acetolactate + H+ + NADPH  (cytosol)
   Genes: WP_084600435.1

18. 3-isopropylmalate dehydrogenase, EC 1.1.1.85
   3-Carboxy-2-hydroxy-4-methylpentanoate + NAD+ -> 3-Carboxy-4-methyl-2-oxopentanoate + H+ + NADH  (cytosol)
   Genes: WP_018992171.1

19. 2-Oxo-4-methyl-3-carboxypentanoate decarboxylation, EC 1.1.1.85
   3-Carboxy-4-methyl-2-oxopentanoate + H+ -> 4-Methyl-2-oxopentanoate + CO2  (cytosol)
   Genes: none (spontaneous)

20. 3-isopropylmalate dehydratase, EC 4.2.1.33
   3-Carboxy-2-hydroxy-4-methylpentanoate <-> 2-Isopropylmaleate + H2O  (cytosol)
   Genes: WP_018992169.1 or (WP_018992169.1 and WP_018992170.1)

21. L-threonine deaminase, EC 4.3.1.19
   L-Threonine -> 2-Oxobutanoate + Ammonium  (cytosol)
   Genes: WP_018988428.1 or WP_018988527.1 or WP_018989631.1